Gut microbiome atlas model msp_1353: Terpenoid backbone biosynthesis
Organism: unclassified Clostridium (metagenomic species pangenome msp_1353)
13 reactions.
The model file names no subsystems; reactions are grouped by the subsystem or pathway that their identifiers have in BiGG, VMH, KEGG or MetaCyc, so a group may be only a fragment of its pathway.

- 2 NAD + CoA + Mevalonic acid <-> 2 NADH + 2 H+ + HMG-CoA in the cytosol. (R)-Mevalonate:NAD+ oxidoreductase (CoA-acetylating) (EC 1.1.1.88), no gene assigned.
- ATP + 5-phosphomevalonate <-> ADP + 5-diphosphomevalonate in the cytosol. ATP:(R)-5-phosphomevalonate phosphotransferase (EC 2.7.4.2), no gene assigned.
- ATP + 5-diphosphomevalonate -> ADP + Phosphate + CO2 + Isopentenyldiphosphate in the cytosol. ATP:(R)-5-diphosphomevalonate carboxy-lyase (dehydrating) (EC 4.1.1.33), no gene assigned.
- Isopentenyldiphosphate <-> DMAPP in the cytosol. Isopentenyl-diphosphate delta3-delta2-isomerase (EC 5.3.3.2), no gene assigned.
- Isopentenyldiphosphate + DMAPP -> PPi + Geranyldiphosphate in the cytosol. Dimethylallyl-diphosphate:isopentenyl-diphosphate (EC 2.5.1.1, 2.5.1.10, 2.5.1.29), no gene assigned.
- Isopentenyldiphosphate + Geranyldiphosphate -> PPi + Farnesyldiphosphate in the cytosol. Geranyl-diphosphate:isopentenyl-diphosphate geranyltrans-transferase (EC 2.5.1.1, 2.5.1.10, 2.5.1.29), no gene assigned.
- Isopentenyldiphosphate + Farnesyldiphosphate -> PPi + Geranylgeranyl diphosphate in the cytosol. trans,trans-Farnesyl-diphosphate:isopentenyl-diphosphate (EC 2.5.1.29), no gene assigned.
- 7 Isopentenyldiphosphate + Farnesyldiphosphate -> 7 PPi + all trans Decaprenyl diphosphate in the cytosol. decaprenyl synthase (EC 2.5.1.91), no gene assigned.
- CTP + 2-C-methyl-D-erythritol4-phosphate <-> PPi + 4--cytidine5-diphospho-2-C-methyl-D-erythritol in the cytosol. CTP: 2-C-Methyl-D-erythritol 4-phosphate cytidylyltransferase (EC 2.7.7.60), no gene assigned.
- ATP + 4--cytidine5-diphospho-2-C-methyl-D-erythritol <-> ADP + 2-phospho-4--cytidine5-diphospho-2-C-methyl-D-erythritol in the cytosol. ATP: 4-(Cytidine 5'-diphospho)-2-C-methyl-D-erythritol (EC 2.7.1.148), no gene assigned.
- NADP + 2-C-methyl-D-erythritol4-phosphate <-> NADPH + H+ + 1-deoxy-D-xylulose5-phosphate in the cytosol. 1-Deoxy-D-xylulose-5-phosphate isomeroreductase (EC 1.1.1.267), no gene assigned.
- NADPH + H+ + 1-Hydroxy-2-methyl-2-butenyl 4-diphosphate -> H2O + NADP + Isopentenyldiphosphate in the cytosol. isopentenyl-diphosphate:NAD(P)+ oxidoreductase (EC 1.17.1.2), no gene assigned.
- NADH + H+ + 1-Hydroxy-2-methyl-2-butenyl 4-diphosphate -> H2O + NAD + DMAPP in the cytosol. 1-hydroxy-2-methyl-2-(E)-butenyl 4-diphosphate reductase (dmpp) (EC 1.17.1.2), no gene assigned.